Pathway: Chlorocyclohexane and chlorobenzene degradation - Zobellella denitrificans
KEGG pathway zdf00361
Organism: Zobellella denitrificans (Prokaryotes > Bacteria > other Gammaproteobacteria > Zobellella)
Derived from the reference map by orthology, which does not show that the pathway is active here.
Class: Metabolism > Xenobiotics biodegradation and metabolism

Reactions
  4-Chlorocatechol => 3-Chloro-cis,cis-muconate. 4-Chlorocatechol + Oxygen <=> 3-Chloro-cis,cis-muconate (R04258, EC 1.13.11.1). Catalysed by catechol 1,2-dioxygenase: AN401_00185.
  3-Chloro-cis,cis-muconate => Protoanemonin. 3-Chloro-cis,cis-muconate <=> Protoanemonin + Hydrochloric acid + CO2 (R05390, EC 5.5.1.1). Catalysed by muconate cycloisomerase: AN401_00195.
  4-Chlorocatechol => 5-Chloro-2-hydroxymuconic semialdehyde. 4-Chlorocatechol + Oxygen <=> 5-Chloro-2-hydroxymuconic semialdehyde (R05406, EC 1.13.11.2). Catalysed by catechol 2,3-dioxygenase: AN401_14595.
  Tetrachlorocatechol => Tetrachloro-cis,cis-muconate. Tetrachlorocatechol + Oxygen <=> Tetrachloro-cis,cis-muconate (R09134, EC 1.13.11.1). Catalysed by catechol 1,2-dioxygenase: AN401_00185.
